Organism: Trebonia kvetii. Proteins placed by automatic annotation (unreviewed entries).

Sub-pathway: alpha-ribazole from 5,6-dimethylbenzimidazole
Step 1 of 2: nicotinate-nucleotide--dimethylbenzimidazole phosphoribosyltransferase (EC 2.4.2.21). Genes: cobT (EAS64_18830, A0A6P2C2A8)
  5,6-dimethylbenzimidazole + nicotinate beta-D-ribonucleotide = alpha-ribazole 5'-phosphate + nicotinate + H(+) [RHEA:11196]

Pathway: alpha-ribazole biosynthesis (nucleoside biosynthesis) in Trebonia kvetii.
